# mRNA surveillance pathway - Hyalella azteca
KEGG pathway hazt03015
Organism: Hyalella azteca (Eukaryotes > Animals > other Arthropods > Crustaceans)
Genes are placed on KEGG's reference pathway by orthology. The organism may not use every step.
Class: Genetic Information Processing > Translation

Interactions and regulation (reference wiring, genes placed by orthology)
* Key: -> activation, -| inhibition, => induced expression, =| repressed expression, --- binding, -+- dissociation, ..> indirect effect, -/- lost interaction, ... state change.
* Cbp80 --- Cbp20; Upf1
* Cpsf5 --- Cpsf6
* cbc --- 108674534 [PCF11]
* the complex of 108679490 [FIP1L1] + Cpsf73 + CPSF2 + CPSF1 + Clp --- the complex of Wdr33 + 108668986 [WDR82]/108668989 [WDR82] + 108674580 [PPP1C] + Ssu72
* 108667227 [NXF]/108671321 [NXF] --- Nxt1
* Sym --- the complex of CstF50 + CstF64 + su(f)
* msi group (msi, 108670811 [MSI], 108670813 [MSI], 108674967 [MSI]) --- pAbp
* eRF1/108673723 [ETF1] --- the complex of Upf1 + 108672480 [UPF2] + Upf3
* the complex of Upf1 + 108672480 [UPF2] + Upf3 --- eRF3
* eRF3 --- pAbp
* mts group (mts, tws, wdb, Pp2A-29B, 108675492 [PPP2R3], 108673242 [PPP2R5]) --- 108664445 [SMG5]
* 108664445 [SMG5] --- Upf1
* HBS1 --- pelo

Genes
* Cbp80 (108676358): nuclear cap-binding protein subunit 1 [K12882]
* Cbp20 (108680909): nuclear cap-binding protein subunit 2 [K12883]
* Upf3 (108669638): regulator of nonsense transcripts 3B [K14328]
* tsu (108678916): RNA-binding protein 8A [K12876]
* mago (108669293): protein mago nashi homolog [K12877]
* 108679050: protein PRRC2C [K14323]
* 108676144: eukaryotic initiation factor 4A-III [K13025; EC 5.6.2.7]
* 108682708: eukaryotic initiation factor 4A-III [K13025; EC 5.6.2.7]
* Bin1 (108665955): histone deacetylase complex subunit SAP18-like isoform X1 [K14324]
* Pnn (108674044): dentin sialophosphoprotein [K13114]
* 108668147: RNA-binding protein with serine-rich domain 1-B [K14325]
* 108669764: THO complex subunit 4 [K12881]
* Ref1 (108669769): THO complex subunit 4 [K12881]
* 108665189: ATP-dependent RNA helicase DDX19A [K18655; EC 5.6.2.7]
* Gle1 (108672447): mRNA export factor GLE1 [K18723]
* 108667227: nuclear RNA export factor 1 [K14284]
* 108671321: nuclear RNA export factor 1 [K14284]
* Nxt1 (108682557): NTF2-related export protein [K14285]
* Hel25E (108676291): spliceosome RNA helicase DDX39B [K12812; EC 5.6.2.7]
* Pym (108677998): partner of Y14 and mago [K14294]
* 108668323: serine/arginine repetitive matrix protein 1 isoform X1 [K13171]
* mRNA-cap (108675378): mRNA-capping enzyme [K13917; EC 2.7.7.50, 3.6.1.74]
* 108664586: mRNA cap guanine-N7 methyltransferase-like [K00565; EC 2.1.1.56]
* 108665073: mRNA cap guanine-N7 methyltransferase-like [K00565; EC 2.1.1.56]
* caz (108678718): RNA-binding protein cabeza isoform X1 [K13098]
* 108680694: TAR DNA-binding protein 43 [K23600]
* Pabp2 (108678619): polyadenylate-binding protein 2-like [K14396]
* Cpsf5 (108680750): cleavage and polyadenylation specificity factor subunit 5 [K14397]
* Cpsf6 (108666777): cleavage and polyadenylation specificity factor subunit 6 [K14398]
* cbc (108671817): protein CLP1 homolog isoform X1 [K14399; EC 2.7.1.78]
* 108674534: uncharacterized protein LOC108674534 [K14400]
* CPSF1 (108683397): cleavage and polyadenylation specificity factor subunit 1 [K14401]
* CPSF2 (108670343): probable cleavage and polyadenylation specificity factor subunit 2 [K14402]
* Cpsf73 (108674371): cleavage and polyadenylation specificity factor subunit 3 [K14403; EC 3.1.27.-]
* Clp (108672265): cleavage and polyadenylation specificity factor subunit 4 [K14404]
* 108679490: pre-mRNA 3'-end-processing factor FIP1 isoform X1 [K14405]
* Wdr33 (108674046): pre-mRNA 3' end processing protein WDR33-like [K15542]
* 108668986: WD repeat-containing protein 82 [K14962]
* 108668989: WD repeat-containing protein 82 [K14962]
* 108674580: serine/threonine-protein phosphatase PP1-beta catalytic subunit [K06269; EC 3.1.3.16]
* Ssu72 (108678980): RNA polymerase II subunit [K15544; EC 3.1.3.16]
* CstF50 (108673111): cleavage stimulation factor subunit 1 [K14406]
* CstF64 (108679540): cleavage stimulation factor subunit 2 tau variant isoform X1 [K14407]
* su(f) (108678947): cleavage stimulation factor subunit 3 [K14408]
* Sym (108674720): symplekin [K06100]
* 108670811: RNA-binding protein Musashi homolog Rbp6 isoform X2 [K14411]
* 108670813: heterogeneous nuclear ribonucleoprotein A1 [K14411]
* msi (108671659): RNA-binding protein Musashi homolog 2 [K14411]
* 108674967: heterogeneous nuclear ribonucleoprotein 27C isoform X1 [K14411]
* pAbp (108683085): polyadenylate-binding protein 4-like [K13126]
* eRF1 (108664298): eukaryotic peptide chain release factor subunit 1 isoform X1 [K03265]
* 108673723: eukaryotic peptide chain release factor subunit 1-like [K03265]
* eRF3 (108670303): eukaryotic peptide chain release factor GTP-binding subunit ERF3A [K03267]
* Upf1 (108679865): regulator of nonsense transcripts 1-like isoform X2 [K14326; EC 5.6.2.5, 5.6.2.3]
* 108672480: LOW QUALITY PROTEIN: regulator of nonsense transcripts 2 [K14327]
* 108664445: uncharacterized protein LOC108664445 [K11125]
* mts (108671287): serine/threonine-protein phosphatase 2A catalytic subunit beta isoform [K04382; EC 3.1.3.16]
* Pp2A-29B (108671457): serine/threonine-protein phosphatase 2A 65 kDa regulatory subunit [K03456]
* tws (108665837): protein phosphatase PP2A 55 kDa regulatory subunit isoform X1 [K04354]
* 108675492: serine/threonine-protein phosphatase 2A regulatory subunit B'' subunit gamma [K11583]
* 108673242: serine/threonine-protein phosphatase 2A 56 kDa regulatory subunit gamma isoform [K11584]
* wdb (108674683): serine/threonine-protein phosphatase 2A 56 kDa regulatory subunit epsilon isoform [K11584]
* HBS1 (108678075): HBS1-like protein isoform X1 [K14416]
* pelo (108682846): protein pelota [K06965]
